Acetyl-CoA biosynthesis in Nocardioides mesophilus

Class: Metabolic intermediate biosynthesis. Proteins placed by automatic annotation (unreviewed entries).

Sub-pathway: acetyl-CoA from acetate
Step 1 of 2: acetate kinase (EC 2.7.2.1). Genes: ackA (H9L09_18160, A0A7G9R9V4)
  acetate + ATP = acetyl phosphate + ADP [RHEA:11352]
Step 2 of 2: phosphate acetyltransferase (EC 2.3.1.8). Genes: pta (H9L09_18165, A0A7G9R9V5)
  acetyl-CoA + phosphate = acetyl phosphate + CoA [RHEA:19521]
